Protein biosynthesis > organelle machinery > plastidial ribosome > large ribosomal subunit proteome > component psRPL34
Daucus carota, MapMan bin assignment (PLAZA 5.0)

Identifier: 17.7.2.1.29
Parent bin: Protein biosynthesis > organelle machinery > plastidial ribosome > large ribosomal subunit proteome

Genes assigned to this bin (1):
- DCAR_007962
